A KEGG organism pathway
Organism: Jeotgalibaca sp. PTS2502 (Prokaryotes > Bacteria > Bacilli > Jeotgalibaca)
Genes are placed on KEGG's reference pathway by orthology. The organism may not use every step.

[Reactions]
- Benzoyl phosphate => Benzoate. Benzoyl phosphate + H2O <=> Benzoate + Orthophosphate (R01421, EC 3.6.1.7). Catalysed by acylphosphatase: BW721_03985.
- Benzamide => Benzoate. Benzamide + H2O <=> Benzoate + Ammonia (R05590, EC 3.5.1.4). Catalysed by amidase: BW721_00480.

Name of this pathway: Aminobenzoate degradation - Jeotgalibaca sp. PTS2502
KEGG pathway jep00627
Class: Metabolism > Xenobiotics biodegradation and metabolism
